Molybdopterin biosynthesis in Calothrix PCC 7507

Genome GCF_000316575.1 (Cyanobacteriota); 10 of 12 orthologous groups present.

- ModA, ABC-type molybdate transport system, periplasmic component (COG0725): CAL7507_RS05350 (WP_015127419.1, 264 aa)
- ModB, ABC-type molybdate transport system, permease component (COG4149): CAL7507_RS25290 (WP_015131327.1, 608 aa)
- MoaA, GTP 3',8-cyclase MoaA (COG2896; EC 4.1.99.22): CAL7507_RS27245 (WP_015131711.1, 329 aa)
- MoaC, Molybdenum cofactor biosynthesis enzyme MoaC (COG0315; EC 4.6.1.17): CAL7507_RS17625 (WP_015129840.1, 171 aa)
- MoaE, Molybdopterin synthase catalytic subunit MoaE (COG0314; EC 2.8.1.12): CAL7507_RS18905 (WP_015130094.1, 165 aa)
- MoaD, Molybdopterin synthase sulfur carrier subunit MoaD (COG1977; EC 2.8.1.12): CAL7507_RS03715 (WP_015127085.1, 91 aa), CAL7507_RS27390 (WP_015131739.1, 86 aa)
- MobA, Molybdopterin-guanine dinucleotide biosynthesis protein A (COG0746; EC 2.7.7.77): CAL7507_RS14665 (WP_015129256.1, 228 aa)
- ThiF, Molybdopterin biosynthesis adenylyltransferase (COG0476; EC 2.7.7.80): CAL7507_RS00545 (WP_015126453.1, 266 aa), CAL7507_RS15960 (WP_015129513.1, 390 aa), CAL7507_RS29285 (WP_015132110.1, 212 aa)
- MoeA, Molybdopterin Mo-transferase (COG0303; EC 2.10.1.1): CAL7507_RS16520 (WP_015129624.1, 418 aa)
- MoaB, Molybdopterin adenylyltransferase MoaB/MogA (COG0521; EC 2.7.7.75): CAL7507_RS08305 (WP_015128018.1, 167 aa)
Not found in this genome: ModC (COG4148), MobB (COG1763)
